EMBL GEMs Ponticaulis koreensis DSM 19734, a genome-scale metabolic model of Ponticaulis koreensis DSM 19734: subsystems with one or two reactions
The model file names no subsystems; reactions are grouped by the subsystem or pathway that their identifiers have in BiGG, VMH, KEGG or MetaCyc, so a group may be only a fragment of its pathway.

1. 3-oxoadipyl-CoA thiolase, EC 2.3.1.174
   Coenzyme A + 3-Oxoadipyl-CoA -> Acetyl-CoA + Succinyl-CoA  (cytosol)
   Genes: WP_022695288.1
Subsystem: Benzoate degradation

1. 4-Aminobutyraldehyde:NAD+ oxidoreductase, EC 1.2.1.3
   4-Aminobutanal + H2O + Nicotinamide adenine dinucleotide phosphate -> 4-Aminobutanoate + 2 H+ + Nicotinamide adenine dinucleotide phosphate - reduced  (cytosol)
   Genes: WP_027441853.1
Subsystem: Urea cycle and metabolism of amino groups

1. Phosphoacetylglucosamine mutase, EC 5.4.2.3
   N-Acetyl-D-glucosamine 6-phosphate <-> N-Acetyl-D-glucosamine 1-phosphate  (cytosol)
   Genes: WP_022695511.1
Subsystem: Aminosugars metabolism

1. Acetolactate decarboxylase, EC 4.1.1.5
   (S)-2-Acetolactate + H+ -> CO2 + R Acetoin  (cytosol)
Subsystem: Carbohydrate Metabolism

1. Adenylate kinase (Inorganic triphosphate), EC 2.7.4.3
   AMP + Inorganic triphosphate <-> ADP + Diphosphate  (cytosol)
   Genes: WP_022695828.1
2. CTP synthase  NH3, EC 6.3.4.2
   ATP + Ammonium + UTP -> ADP + CTP + 2 H+ + Phosphate  (cytosol)
   Genes: WP_022695463.1
Subsystem: Nucleotide Metabolism

1. Adenylate kinase (d form)
   DAMP + DATP <-> 2 DADP  (cytosol)
   Genes: WP_022695828.1
2. Sulfate adenylyltransferase, EC 2.7.7.4
   ATP + H+ + Sulfate -> Adenosine 5'-phosphosulfate + Diphosphate  (cytosol)
   Genes: WP_022695261.1 and WP_027441688.1
Subsystem: Nucleotides

1. 4 amino 5 hydroxymethyl 2 methylpyrimidine synthetase
   5-amino-1-(5-phospho-D-ribosyl)imidazole + H2O -> 4-Amino-5-hydroxymethyl-2-methylpyrimidine + Glycolaldehyde + 0.5 O2 + Phosphate  (cytosol)
   Genes: WP_022693309.1
Subsystem: Coenzymes and prosthetic groups

1. Phosphoribosylaminoimidazole carboxylase  ATP dependent
   5-amino-1-(5-phospho-D-ribosyl)imidazole + ATP + CO2 + H2O -> 5-amino-1-(5-phospho-D-ribosyl)imidazole-4-carboxylate + ADP + 2 H+ + Phosphate  (cytosol)
   Genes: WP_022693577.1 and WP_081648686.1
Subsystem: Purine metabolism (De novo)

1. Pyruvate dehydrogenase (dihydrolipoamide dehydrogenase) reversible, EC 1.8.1.4
   Nicotinamide adenine dinucleotide + Dihydrolipoamide -> H+ + Nicotinamide adenine dinucleotide - reduced + Lipoamide  (cytosol)
   Genes: WP_022693385.1 or WP_022695911.1
2. Oxoglutarate dehydrogenase (lipoamide), EC 1.2.4.2
   2-Oxoglutarate + H+ + Lipoamide <-> CO2 + S Succinyldihydrolipoamide  (cytosol)
   Genes: WP_022693535.1
Subsystem: TCA cycle

1. L-alanine dehydrogenase, EC 1.4.1.1
   L-Alanine + H2O + Nicotinamide adenine dinucleotide -> H+ + Nicotinamide adenine dinucleotide - reduced + Ammonium + Pyruvate  (cytosol)
   Genes: WP_022693600.1
2. Ornithine transacetylase, EC 2.3.1.35
   N2-Acetyl-L-ornithine + L-Glutamate <-> N-Acetyl-L-glutamate + Ornithine  (cytosol)
   Genes: WP_033232811.1 or WP_033232861.1
Subsystem: Amino Acid Metabolism

1. Aminoacetaldehyde oxidation
   Aminoacetaldehyde + H2O + Nicotinamide adenine dinucleotide -> Glycine + 2 H+ + Nicotinamide adenine dinucleotide - reduced  (cytosol)
   Genes: WP_027441853.1
2. Adenosine 5'-phosphosulfate reductase;, EC 1.8.4.10
   Adenosine 5'-phosphosulfate + Reduced thioredoxin -> AMP + 2 H+ + Sulfite + Oxidized thioredoxin  (cytosol)
   Genes: WP_022695254.1
Subsystem: Sulfur metabolism

1. B alanine pyruvate aminotransferase, EC 2.6.1.18
   Beta-Alanine + Pyruvate <-> L-Alanine + Malonate semialdehyde  (cytosol)
Subsystem: beta-Alanine metabolism

1. Betaine-aldehyde dehydrogenase, EC 1.2.1.8
   Betaine aldehyde + H2O + Nicotinamide adenine dinucleotide -> Glycine betaine + 2 H+ + Nicotinamide adenine dinucleotide - reduced  (cytosol)
2. Glycine-cleavage complex, EC 1.4.4.2
   Glycine + H+ + Lipoylprotein -> CO2 + S Aminomethyldihydrolipoylprotein  (cytosol)
   Genes: WP_022694941.1 and WP_022694942.1
Subsystem: Glycine, serine and threonine metabolism

1. Catechol 2 3 dioxygenase, EC 1.13.11.2
   O2 + Catechol -> 2-Hydroxymuconate semialdehyde  (cytosol)
   Genes: WP_022693607.1
2. 2 hydroxymuconic semi aldehyde, EC 3.7.1.9
   H2O + 2-Hydroxymuconate semialdehyde -> Formate + 2 H+ + 2-Oxopent-4-enoate  (cytosol)
   Genes: WP_022696195.1
Subsystem: Aromatic Compounds Degradation, Toluene Pathway

1. Choline dehydrogenase, EC 1.1.1.1
   Choline + Nicotinamide adenine dinucleotide -> Betaine aldehyde + H+ + Nicotinamide adenine dinucleotide - reduced  (cytosol)
   Genes: WP_022693337.1 or WP_022696254.1
2. D amino acid oxidase, EC 1.4.3.3
   D-Alanine + H2O + O2 -> Hydrogen peroxide + Ammonium + Pyruvate  (cytosol)
   Genes: WP_022696016.1
Subsystem: Other Amino Acid Metabolism

1. Choline dehydrogenase  FAD dependent, EC 1.1.99.1
   Choline + Flavin adenine dinucleotide oxidized -> Betaine aldehyde + Flavin adenine dinucleotide reduced  (cytosol)
   Genes: WP_022693499.1
Subsystem: Other function

1. Deoxyadenosine kinase, EC 2.7.1.76
   ATP + Deoxyadenosine -> ADP + DAMP + H+  (cytosol)
2. Deoxyguanosine kinase, EC 2.7.1.113, 2.7.1.145, 2.7.1.74
   ATP + Deoxyguanosine -> ADP + DGMP + H+  (cytosol)
Subsystem: Purine metabolism

1. DHORD3, EC 1.3.3.1
   (S)-Dihydroorotate + Menaquinone 6 <-> Orotate + Menaquinol 6  (cytosol)
   Genes: WP_022694447.1
Subsystem: UTP/CTP de novo Synthesis

1. GTP cyclohydrolase II
   GTP + 3 H2O -> Formate + 2 H+ + Diphosphate + 2 5 Diamino 6 hydroxy 4 5 phosphoribosylamino pyrimidine  (cytosol)
   Genes: WP_027441696.1
2. Diaminohydroxyphosphoribosylaminopyrimidine deaminase
   H+ + H2O + 2 5 Diamino 6 hydroxy 4 5 phosphoribosylamino pyrimidine -> 5-Amino-6-(5'-phosphoribosylamino)uracil + Ammonium  (cytosol)
   Genes: WP_022695324.1 or WP_027441353.1
Subsystem: Riboflavin metabolism

1. 6,7-dihydropteridine reductase, EC 1.5.1.34
   H+ + Nicotinamide adenine dinucleotide - reduced + 6,7-Dihydrobiopterin -> Nicotinamide adenine dinucleotide + Tetrahydrobiopterin  (cytosol)
Subsystem: Tetrahydrobiopterin

1. Deoxyinosine kinase
   ATP + Deoxyinosine -> ADP + DIMP  (cytosol)
2. Phosphoribosylformylglycinamidine synthase, EC 6.3.5.3
   ATP + N2-Formyl-N1-(5-phospho-D-ribosyl)glycinamide + L-Glutamine + H2O -> ADP + 2-(Formamido)-N1-(5-phospho-D-ribosyl)acetamidine + L-Glutamate + 2 H+ + Phosphate  (cytosol)
   Genes: WP_022695776.1 and WP_022695778.1 and WP_033232947.1
Subsystem: Nucleotides and nucleic acids

1. FAS200
   3 H+ + Malonyl-CoA + 2 Nicotinamide adenine dinucleotide phosphate - reduced + Octadecanoate (n-C18:0) -> CO2 + Coenzyme A + H2O + 2 Nicotinamide adenine dinucleotide phosphate + Arachidic acid  (cytosol)
2. PLIPA1E160, EC 3.1.1.32
   H2O + Phosphatidylethanolamine (dihexadecanoyl, n-C16:0) -> 2-Acyl-sn-glycero-3-phosphoethanolamine (n-C16:0) + H+ + Hexadecanoate (n-C16:0)  (cytosol)
Subsystem: Fatty Acid Metabolism

1. Quinon:iron(III) oxidoreductase
   2 Fe3+ [extracellular space] + Ubiquinol [cytosol] -> 2 Fe2+ [extracellular space] + 2 H+ [extracellular space] + Ubiquinone [cytosol]
Subsystem: Energy Metabolism

1. Glycine cleavage complex, EC 2.1.2.10
   5,6,7,8-Tetrahydrofolate + S Aminomethyldihydrolipoylprotein -> 5,10-Methylenetetrahydrofolate + Ammonium + Dihydrolipolprotein  (cytosol)
Subsystem: One carbon pool by folate

1. Beta-glucuronidase (tryptophanyl)
   H2O + Tryptophanyl-beta-D-glucuronide -> D-Glucuronate + H+ + L-Tryptophan  (cytosol)
2. Glucuronosyltransferase (tryptophanyl)
   L-Tryptophan + UDP-D-glucuronate <-> UDP + Tryptophanyl-beta-D-glucuronide  (cytosol)
Subsystem: Galactose metabolism

1. Glycolate oxidase, EC 1.1.3.15
   Glycolate + O2 -> Glyoxylate + Hydrogen peroxide  (cytosol)
2. Glyoxylate oxidase
   Glyoxylate + H2O + Nicotinamide adenine dinucleotide -> 2 H+ + Nicotinamide adenine dinucleotide - reduced + Oxalate  (cytosol)
   Genes: WP_027441853.1
Subsystem: Glyoxylate and dicarboxylate metabolism

1. Glycerate kinase, EC 2.7.1.31
   ATP + (R)-Glycerate -> 3-Phospho-D-glycerate + ADP + H+  (cytosol)
2. Glycolate dehydrogenase (NAD), EC 1.1.1.79
   Glyoxylate + H+ + Nicotinamide adenine dinucleotide - reduced -> Glycolate + Nicotinamide adenine dinucleotide  (cytosol)
   Genes: WP_022693904.1
Subsystem: Glyoxylate Metabolism

1. Glyoxalase I; Ni-dependent, EC 4.4.1.5
   (R)-S-Lactoylglutathione <-> Reduced glutathione + Methylglyoxal  (cytosol)
   Genes: WP_022693412.1
Subsystem: Calvin cycle/Pentose phosphate pathway

1. Glutathione hydralase (periplasmic), EC 3.4.19, 3.4.19.13
   Reduced glutathione + H2O -> Cys-Gly + L-Glutamate  (cytosol)
Subsystem: Glutathione metabolism

1. Hydroxymethylglutaryl-CoA lyase, EC 4.1.3.4
   Hydroxymethylglutaryl CoA -> Acetoacetate + Acetyl-CoA  (cytosol)
   Genes: WP_022693563.1
Subsystem: Terpenoid backbone biosynthesis

1. ITP:cytidine 5'-phosphotransferase, EC 2.7.1.48
   Cytidine + ITP -> CMP + H+ + IDP  (cytosol)
   Genes: WP_022693649.1
2. Uridine kinase (ITP:Uridine), EC 2.7.1.48
   ITP + Uridine -> H+ + IDP + UMP  (cytosol)
   Genes: WP_022693649.1
Subsystem: Pyrimidine metabolism

1. B-ketoacyl synthetase (palmitate, n-C16:0), EC 2.3.1.85
   Acetyl-CoA + 20 H+ + 7 Malonyl-CoA + 14 Nicotinamide adenine dinucleotide phosphate - reduced -> 7 CO2 + 8 Coenzyme A + 6 H2O + Hexadecanoate (n-C16:0) + 14 Nicotinamide adenine dinucleotide phosphate  (cytosol)
   Genes: WP_022693544.1 and WP_022695232.1
Subsystem: Fatty acid elongation

1. Potassium transport out via proton antiport
   Potassium [cytosol] + H+ [extracellular space] -> H+ [cytosol] + Potassium [extracellular space]
   Genes: WP_022694528.1 or WP_022694529.1 or WP_022694531.1 or WP_022694532.1
Subsystem: Channel-type facilitator

1. LDH D1
   D-Lactate + Menaquinone 6 -> Pyruvate + Menaquinol 6  (cytosol)
Subsystem: Respiratory chain

1. Alpha glucosidase, EC 3.2.1.20
   H2O + Maltose -> 2 D-Glucose  (cytosol)
   Genes: WP_033232355.1
Subsystem: Starch and sucrose metabolism

1. Mannose 1 phosphate guanylyltransferase, EC 2.7.7.13
   GTP + H+ + D-Mannose 1-phosphate -> GDP-D-mannose + Diphosphate  (cytosol)
   Genes: WP_081648777.1
2. D sorbitol dehydrogenase  D fructose producing, EC 1.1.1.15
   Nicotinamide adenine dinucleotide + D-Sorbitol -> D-Fructose + H+ + Nicotinamide adenine dinucleotide - reduced  (cytosol)
   Genes: WP_022694459.1
Subsystem: Fructose and mannose metabolism

1. Myo Inositol 1 phosphate synthase, EC 5.5.1.4
   D-Glucose 6-phosphate -> 1D-myo-Inositol 1-phosphate  (cytosol)
Subsystem: Inositol phosphate metabolism

1. Methylmalonate-semialdehyde dehydrogenase (propanol), EC 1.2.1.87
   Coenzyme A + Nicotinamide adenine dinucleotide + Propanal <-> H+ + Nicotinamide adenine dinucleotide - reduced + Propanoyl-CoA  (cytosol)
   Genes: WP_022692990.1
Subsystem: 1 2 Propanediol Catabolism

1. Methylmalonate-semialdehyde dehydrogenase (malonic semialdehyde), EC 1.2.1.27
   Coenzyme A + Malonate semialdehyde + Nicotinamide adenine dinucleotide -> Acetyl-CoA + CO2 + Nicotinamide adenine dinucleotide - reduced  (cytosol)
   Genes: WP_022692990.1
Subsystem: Inositol Metabolism

1. Nicotinate-mononucleotide adenylyltransferase, EC 6.3.5.1
   ATP + Deamino-NAD+ + L-Glutamine + H2O -> AMP + L-Glutamate + H+ + Nicotinamide adenine dinucleotide + Diphosphate  (cytosol)
   Genes: WP_022695386.1
2. Nicotinamide ribonucleotide phosphohydrolase, EC 3.1.3.5
   H2O + NMN -> Phosphate + N Ribosylnicotinamide C11H15N2O5  (cytosol)
Subsystem: NAD Metabolism

1. Ammomnium proton dissociation
   H+ + Ammonia <-> Ammonium  (cytosol)
   Genes: none (spontaneous)
Subsystem: Other

1. Nucleoside-triphosphatase (ATP), EC 3.6.4.9
   ATP + H2O -> ADP + H+ + Phosphate  (cytosol)
   Genes: WP_022693391.1 or WP_022693691.1 or WP_051134804.1
2. ATP maintenance requirement, EC 3.6.1.15, 3.6.1.3, 3.6.1.5
   ATP + H2O -> ADP + H+ + Phosphate  (cytosol)
   Genes: none (spontaneous)
Subsystem: Biomass and maintenance functions

1. PABB, EC 2.6.1.85
   Chorismate + Ammonium -> 4-amino-4-deoxychorismate + H2O  (cytosol)
Subsystem: Folate biosynthesis

1. Phenylacetic acid transport via outer membrane porin
   Phenylacetic acid [extracellular space] <-> Phenylacetic acid [periplasm]
   Genes: WP_022696243.1
Subsystem: Aromatic Acid Breakdown

1. L-Phenylalanine,tetrahydrobiopterin:oxygen oxidoreductase (4-hydroxylating) Phenylalanine, tyrosine and tryptophan biosynthesis EC:1.14.16.1
   O2 + L-Phenylalanine + Tetrahydrobiopterin -> H2O + L-Tyrosine + 6,7-Dihydrobiopterin  (cytosol)
   Genes: WP_022693609.1
Subsystem: Homogentisate Pathway

1. Polyphosphate kinase
   ATP + Diphosphate -> ADP + Inorganic triphosphate  (cytosol)
   Genes: WP_022695005.1 or WP_022695132.1
2. Polyphosphate kinase
   ATP + Phosphate -> ADP + Diphosphate  (cytosol)
   Genes: WP_022695005.1
Subsystem: Respiration

1. Pyridoxine oxidase, EC 1.4.3.5
   O2 + Pyridoxine -> Hydrogen peroxide + Pyridoxal  (cytosol)
   Genes: WP_022695002.1
Subsystem: Vitamin B6 metabolism

1. D sorbitol transport in via proton symport
   H+ [extracellular space] + D-Sorbitol [extracellular space] -> H+ [cytosol] + D-Sorbitol [cytosol]
Subsystem: Secondary transporters

1. Sucrose-phosphate phosphatase, EC 3.1.3.24
   H2O + Sucrose 6-phosphate -> Phosphate + Sucrose  (cytosol)
   Genes: WP_022695294.1
Subsystem: Glycogen and sucrose metabolism

1. Succinyl-coA reductase (NADPH), EC 1.2.1.76
   H+ + Nicotinamide adenine dinucleotide phosphate - reduced + Succinyl-CoA <-> Coenzyme A + Nicotinamide adenine dinucleotide phosphate + Succinic semialdehyde  (cytosol)
   Genes: WP_022693338.1
Subsystem: Oxidoreduction of electron transfer metabolites

1. Succinate transport via ABC system
   ATP [cytosol] + H2O [cytosol] + Succinate [extracellular space] -> ADP [cytosol] + H+ [cytosol] + Phosphate [cytosol] + Succinate [cytosol]
   Genes: WP_022695097.1
Subsystem: SUCC transport

1. Sulfite reductase  NADPH2, EC 1.8.1.2
   4 H+ + 3 Nicotinamide adenine dinucleotide phosphate - reduced + Sulfite -> 3 H2O + Hydrogen sulfide + 3 Nicotinamide adenine dinucleotide phosphate  (cytosol)
Subsystem: Phosphate and sulfur

1. DTDP-4-dehydrorhamnose reductase, EC 1.1.1.133
   DTDP-L-rhamnose + Nicotinamide adenine dinucleotide phosphate <-> DTDP-4-dehydro-6-deoxy-L-mannose + H+ + Nicotinamide adenine dinucleotide phosphate - reduced  (cytosol)
   Genes: WP_022696290.1
Subsystem: Lipopolysaccharide biosynthesis

1. Hydrogen peroxide reductase (thioredoxin), EC 1.11.1.16
   Hydrogen peroxide + Reduced thioredoxin -> 2 H2O + Oxidized thioredoxin  (cytosol)
   Genes: (WP_022693262.1 and WP_022695589.1) or (WP_022695143.1 and WP_022695589.1)
Subsystem: Cofactor and Prosthetic Group Metabolism

1. UDP-N-acetyl-D-glucosamine 2-epimerase (Hydrolysis), EC 5.1.3.7
   H2O + UDP-N-acetyl-D-glucosamine -> N-Acetyl-D-mannosamine + H+ + UDP  (cytosol)
   Genes: WP_027441800.1
Subsystem: Aminosugar metabolism